L-proline biosynthesis in Halonotius aquaticus

Class: Amino-acid biosynthesis. Proteins placed by automatic annotation (unreviewed entries).

Sub-pathway: L-glutamate 5-semialdehyde from L-glutamate
Step 1 of 2: glutamate 5-kinase (EC 2.7.2.11). Genes: proB (DM826_04100, A0A3A6PY32)
  L-glutamate + ATP = L-glutamyl 5-phosphate + ADP [RHEA:14877]
Step 2 of 2: glutamate-5-semialdehyde dehydrogenase (EC 1.2.1.41). Genes: proA (DM826_04105, A0A3A6PRF0)
  L-glutamate 5-semialdehyde + phosphate + NADP(+) = L-glutamyl 5-phosphate + NADPH + H(+) [RHEA:19541]

Sub-pathway: L-proline from L-glutamate 5-semialdehyde
Step 1 of 1: pyrroline-5-carboxylate reductase (EC 1.5.1.2). Genes: proC (DM826_04095, A0A3A6PR39)
  L-proline + NADP(+) = (S)-1-pyrroline-5-carboxylate + NADPH + 2 H(+) [RHEA:14109]
  L-proline + NAD(+) = (S)-1-pyrroline-5-carboxylate + NADH + 2 H(+) [RHEA:14105]
